EMBL GEMs Fimbriiglobus ruber SP5: Inorganic Ion Transport and Metabolism
Organism: Fimbriiglobus ruber SP5
38 reactions and 23 genes.
The model file names no subsystems; reactions are grouped by the subsystem or pathway that their identifiers have in BiGG, VMH, KEGG or MetaCyc, so a group may be only a fragment of its pathway.

1. Calcium (Ca+2) transport out via proton antiport (periplasm) (CA2t3pp)
   Calcium [cytosol] + H+ [periplasm] → H+ [cytosol] + Calcium [periplasm]
   Genes: WP_088258702.1

2. Chloride transport out via proton antiport (2:1) (periplasm) (CLt3_2pp)
   H+ [cytosol] + 2 Chloride [periplasm] → 2 Chloride [cytosol] + H+ [periplasm]
   Genes: WP_088259660.1 or WP_088259661.1

3. Coprogen(Fe(III)) reductase (CPGNR3)
   2 Coprogen + Reduced riboflavin → 2 Coprogen unloaded (no Fe(III)) + 2 Fe2+ + 2 H+ + Riboflavin  (cytosol)

4. Coprogen unloaded secretion (CPGNUtpp)
   Coprogen unloaded (no Fe(III)) [cytosol] + H+ [periplasm] → H+ [cytosol] + Coprogen unloaded (no Fe(III)) [periplasm]

5. Coprogen unloaded secretion (extracellular) (CPGNUtex)
   Coprogen unloaded (no Fe(III)) [periplasm] + H+ [periplasm] → H+ [cytosol] + Coprogen unloaded (no Fe(III)) [extracellular space]

6. Iron (Fe+2) transport out via proton antiport (periplasm) (FE2t3pp)
   Fe2+ [cytosol] + H+ [periplasm] → H+ [cytosol] + Fe2+ [periplasm]
   Genes: WP_088252892.1

7. Iron (II) transport via ABC system (periplasm) (FE2abcpp)
   ATP [cytosol] + H2O [cytosol] + Fe2+ [periplasm] → ADP [cytosol] + Fe2+ [cytosol] + H+ [cytosol] + Phosphate [cytosol]
   Genes: WP_088254412.1 or WP_088257107.1

8. Iron (II) transport in via proton symport (periplasm) (FE2t2pp)
   Fe2+ [periplasm] + H+ [periplasm] → Fe2+ [cytosol] + H+ [cytosol]
   Genes: WP_088256912.1

9. FMNH2-dependent monooxygenase (FDMO), EC 1.14.14.5
   Reduced FMN + Isethionic acid + O2 → FMN + Glycolaldehyde + H+ + H2O + Sulfite  (cytosol)
   Genes: WP_088256120.1

10. FMNH2-dependent monooxygenase (methanesulfonate) (FDMO2), EC 1.14.14.5
   Reduced FMN + Methanesulfonate + O2 → Formaldehyde + FMN + H+ + H2O + Sulfite  (cytosol)
   Genes: WP_088256120.1

11. FMNH2-dependent monooxygenase (ethanesulfonate) (FDMO3)
   Ethanesulfonate + Reduced FMN + O2 → Acetaldehyde + FMN + H+ + H2O + Sulfite  (cytosol)
   Genes: WP_088256120.1

12. FMNH2-dependent monooxygenase (butanesulfonate) (FDMO4), EC 1.14.14.5
   Butanesulfonate + Reduced FMN + O2 → Butanal + FMN + H+ + H2O + Sulfite  (cytosol)
   Genes: WP_088256120.1

13. FMNH2-dependent monooxygenase (sulfoacetate) (FDMO6)
   Reduced FMN + O2 + Sulfoacetate → FMN + Glyoxylate + H+ + H2O + Sulfite  (cytosol)
   Genes: WP_088256120.1

14. Fe-enterobactin transport via ABC system (periplasm) (FEENTERabcpp), EC 3.6.3.34
   ATP [cytosol] + H2O [cytosol] + Fe-enterobactin [periplasm] → ADP [cytosol] + Fe-enterobactin [cytosol] + H+ [cytosol] + Phosphate [cytosol]

15. Fe-enterobactin reduction (Fe(III)-unloading) (FEENTERR3)
   2 Fe-enterobactin + Reduced riboflavin → 2 Enterochelin + 2 Fe2+ + 2 H+ + Riboflavin  (cytosol)

16. Enterochelin transport (secretion periplasm) (FEENTERtex)
   Enterochelin [periplasm] + H+ [periplasm] → H+ [cytosol] + Enterochelin [extracellular space]

17. Magnesium (Mg+2) ABC transporter (ubtake, periplasm) (MG2uabcpp), EC 3.6.3.2
   ATP [cytosol] + H2O [cytosol] + Magnesium [periplasm] → ADP [cytosol] + H+ [cytosol] + Magnesium [cytosol] + Phosphate [cytosol]
   Genes: WP_088258021.1 or WP_088258387.1

18. Manganese (Mn+2) transport out via proton antiport (periplasm) (MN2t3pp)
   Mn2+ [cytosol] + H+ [periplasm] → H+ [cytosol] + Mn2+ [periplasm]
   Genes: WP_088252892.1

19. Molybdate transport via ABC system (periplasm) (MOBDabcpp), EC 3.6.3.29
   ATP [cytosol] + H2O [cytosol] + Molybdate [periplasm] → ADP [cytosol] + H+ [cytosol] + Molybdate [cytosol] + Phosphate [cytosol]
   Genes: WP_088256460.1 and WP_088256461.1 and WP_088256462.1 and WP_088256463.1

20. Sodium proton antiporter (H:NA is 2) (periplasm) (NAt3_2pp)
   Sodium [cytosol] + 2 H+ [periplasm] → 2 H+ [cytosol] + Sodium [periplasm]
   Genes: WP_088253683.1

21. Sodium transport out via proton antiport (cytoplasm to periplasm) (NAt3pp)
   Sodium [cytosol] + H+ [periplasm] → H+ [cytosol] + Sodium [periplasm]
   Genes: WP_088259223.1 or WP_088259662.1

22. Ammonia reversible transport (periplasm) (NH4tpp)
   Ammonium [periplasm] ⇌ Ammonium [cytosol]
   Genes: WP_088260321.1 (can also be spontaneous)

23. Phosphate reversible transport via symport (periplasm) (PIt2rpp)
   H+ [periplasm] + Phosphate [periplasm] ⇌ H+ [cytosol] + Phosphate [cytosol]
   Genes: WP_088258930.1

24. Salmochelin S4 Fe III transport via ABC system periplasm (SALCHS4FEabcpp)
   ATP [cytosol] + H2O [cytosol] + Salmochelin-S4-Fe-III [periplasm] → ADP [cytosol] + H+ [cytosol] + Phosphate [cytosol] + Salmochelin-S4-Fe-III [cytosol]

25. Salmochelin S4 Fe III reduction Fe III unloading (SALCHS4FER3)
   Reduced riboflavin + 2 Salmochelin-S4-Fe-III → 2 Fe2+ + 2 H+ + Riboflavin + 2 Salmochelin-S4  (cytosol)

26. Salmochelin S4 transport secretion periplasm (SALCHS4tex)
   H+ [periplasm] + Salmochelin-S4 [periplasm] → H+ [cytosol] + Salmochelin-S4 [extracellular space]

27. Sulfate transport via ABC system (periplasm) (SULabcpp), EC 3.6.3.25
   ATP [cytosol] + H2O [cytosol] + Sulfate [periplasm] → ADP [cytosol] + H+ [cytosol] + Phosphate [cytosol] + Sulfate [cytosol]
   Genes: (WP_088253535.1 and WP_088256460.1 and WP_088256461.1 and WP_088256462.1) or (WP_088256460.1 and WP_088256461.1 and WP_088256462.1 and WP_088256463.1)

28. Thiosulfate transport via ABC system (periplasm) (TSULabcpp), EC 3.6.3.25
   ATP [cytosol] + H2O [cytosol] + Thiosulfate [periplasm] → ADP [cytosol] + H+ [cytosol] + Phosphate [cytosol] + Thiosulfate [cytosol]
   Genes: (WP_088253535.1 and WP_088256460.1 and WP_088256461.1 and WP_088256462.1) or (WP_088256460.1 and WP_088256461.1 and WP_088256462.1 and WP_088256463.1)

29. Cadmium (Cd+2) transport out via proton antiport (periplasm) (CD2t3pp)
   Cadmium [cytosol] + H+ [periplasm] → H+ [cytosol] + Cadmium [periplasm]
   Genes: WP_088252892.1

30. Cadmium (+2) transport in via permease (no H+) (CD2tpp)
   Cadmium [periplasm] → Cadmium [cytosol]

31. Cobalt II transport via ABC system periplasm I (Cobalt2abcppI)
   ATP [cytosol] + H2O [cytosol] + Co2+ [periplasm] → ADP [cytosol] + Co2+ [cytosol] + H+ [cytosol] + Phosphate [cytosol]
   Genes: WP_088251956.1 and WP_088252501.1 and WP_088258564.1

32. Cobalt (Co+2) transport out via proton antiport (periplasm) (COBALT2t3pp)
   Co2+ [cytosol] + H+ [periplasm] → H+ [cytosol] + Co2+ [periplasm]
   Genes: WP_088252892.1

33. Potassium transport in via proton symport (periplasm) (Kt2pp)
   H+ [periplasm] + Potassium [periplasm] → H+ [cytosol] + Potassium [cytosol]

34. Potassium transport out via proton antiport (periplasm) (Kt3pp)
   Potassium [cytosol] + H+ [periplasm] → H+ [cytosol] + Potassium [periplasm]
   Genes: WP_088259662.1

35. Nickle (Ni+2) transport out via proton antiport (periplasm) (NI2t3pp)
   Nickel [cytosol] + H+ [periplasm] → H+ [cytosol] + Nickel [periplasm]
   Genes: WP_088252892.1

36. Nickel transport via ABC system (uptake, periplasm) (NI2uabcpp), EC 3.6.3.24
   ATP [cytosol] + H2O [cytosol] + Nickel [periplasm] → ADP [cytosol] + H+ [cytosol] + Nickel [cytosol] + Phosphate [cytosol]
   Genes: WP_088251956.1 and WP_088252501.1 and WP_088258564.1

37. Zinc (Zn+2) transport out via proton antiport (periplasm) (ZN2t3pp)
   Zinc [cytosol] + H+ [periplasm] → H+ [cytosol] + Zinc [periplasm]
   Genes: WP_088252892.1

38. Zinc transport in via permease (no H+) (ZN2tpp)
   Zinc [periplasm] → Zinc [cytosol]